Organism: Nakamurella multipartita DSM 44233. Proteins placed by automatic annotation (unreviewed entries).

Sub-pathway: (S)-dihydroorotate from bicarbonate
Step 1 of 3: carbamoyl-phosphate synthase (glutamine-hydrolyzing) (EC 6.3.5.5); glutaminase (EC 3.5.1.2). Genes: carA (Namu_4276, C8XJK3)
  hydrogencarbonate + L-glutamine + 2 ATP + H2O = carbamoyl phosphate + L-glutamate + 2 ADP + phosphate + 2 H(+) [RHEA:18633]
  L-glutamine + H2O = L-glutamate + NH4(+) [RHEA:15889]
Step 1 of 3: carbamoyl-phosphate synthase (glutamine-hydrolyzing) (EC 6.3.5.5); carbamoyl-phosphate synthase (ammonia) (EC 6.3.4.16). Genes: carB (Namu_4275, C8XJK2)
  hydrogencarbonate + L-glutamine + 2 ATP + H2O = carbamoyl phosphate + L-glutamate + 2 ADP + phosphate + 2 H(+) [RHEA:18633]
  hydrogencarbonate + NH4(+) + 2 ATP = carbamoyl phosphate + 2 ADP + phosphate + 2 H(+) [RHEA:18029]
Step 2 of 3: aspartate carbamoyltransferase (EC 2.1.3.2). Genes: pyrB (Namu_4279, C8XJK6)
  carbamoyl phosphate + L-aspartate = N-carbamoyl-L-aspartate + phosphate + H(+) [RHEA:20013]
Step 3 of 3: dihydroorotase (EC 3.5.2.3). Genes: pyrC (Namu_4278, C8XJK5)
  (S)-dihydroorotate + H2O = N-carbamoyl-L-aspartate + H(+) [RHEA:24296]

Sub-pathway: orotate from (S)-dihydroorotate (quinone route)
Step 1 of 1: dihydroorotate dehydrogenase (quinone) (EC 1.3.5.2). Genes: pyrD (Namu_4274, C8XJK1)
  (S)-dihydroorotate + a quinone = orotate + a quinol [RHEA:30187]

Sub-pathway: UMP from orotate
Step 1 of 2: orotate phosphoribosyltransferase (EC 2.4.2.10). Genes: pyrE (Namu_5160, C8XC35)
  orotidine 5'-phosphate + diphosphate = orotate + 5-phospho-alpha-D-ribose 1-diphosphate [RHEA:10380]
Step 2 of 2: orotidine-5'-phosphate decarboxylase (EC 4.1.1.23). Genes: pyrF (Namu_4272, C8XJJ9)
  orotidine 5'-phosphate + H(+) = UMP + CO2 [RHEA:11596]

Pathway: UMP biosynthesis via de novo pathway (pyrimidine metabolism) in Nakamurella multipartita DSM 44233.
